A KEGG organism pathway
Organism: Tistrella mobilis (Prokaryotes > Bacteria > Alphaproteobacteria > Tistrella)
Genes are placed on KEGG's reference pathway by orthology. The organism may not use every step.

[Reaction sequence 1 (genes listed for only part of it)]
1. Hydroxyproline <=> cis-4-Hydroxy-D-proline (R03296, EC 5.1.1.8). Catalysed by 4-hydroxyproline epimerase: TMO_b0094.
2. cis-4-Hydroxy-D-proline => 1-Pyrroline-4-hydroxy-2-carboxylate. Reaction R11428. No gene is listed for this step.
3. 1-Pyrroline-4-hydroxy-2-carboxylate => 2,5-Dioxopentanoate. 1-Pyrroline-4-hydroxy-2-carboxylate + H2O <=> 2,5-Dioxopentanoate + Ammonia (R02280, EC 3.5.4.22). Catalysed by 1-pyrroline-4-hydroxy-2-carboxylate deaminase: dapA (TMO_b0087).
4. 2,5-Dioxopentanoate => 2-Oxoglutarate. 2,5-Dioxopentanoate + NADP+ + H2O <=> 2-Oxoglutarate + NADPH + H+ (R00264, EC 1.2.1.26). Catalysed by 2,5-dioxopentanoate dehydrogenase: aldH (TMO_a0251).

[Further reactions]
- D-Arginine => 5-Guanidino-2-oxopentanoate. D-Arginine + Acceptor + H2O <=> 5-Guanidino-2-oxopentanoate + Ammonia + Reduced acceptor (R11018, EC 1.4.99.6). Catalysed by D-arginine dehydrogenase: TMO_1029.
- L-Alanine <=> D-Alanine (R00401, EC 5.1.1.1). Catalysed by alanine racemase: dadB (TMO_0216), TMO_1874.
- D-Alanine => D-Alanyl-D-alanine. ATP + 2 D-Alanine <=> ADP + Orthophosphate + D-Alanyl-D-alanine (R01150, EC 6.3.2.4). Catalysed by D-alanine-D-alanine ligase: TMO_c0238.
- L-Aspartate <=> D-Aspartate (R00491, EC 5.1.1.13). Catalysed by aspartate racemase: TMO_0890, TMO_b0255.
- D-Glutamine => D-Glutamate. D-Glutamine + H2O <=> D-Glutamate + Ammonia (R01579, EC 3.5.1.2). Catalysed by phosphoribosylformylglycinamidine synthase subunit PurQ / glutaminase: purQ (TMO_2259).
- D-Glutamate => UDP-N-acetylmuramoyl-L-alanyl-D-glutamate. ATP + UDP-N-acetylmuramoyl-L-alanine + D-Glutamate <=> ADP + Orthophosphate + UDP-N-acetylmuramoyl-L-alanyl-D-glutamate (R02783, EC 6.3.2.9). Catalysed by UDP-N-acetylmuramoylalanine--D-glutamate ligase: murD (TMO_c0243).
- D-Phenylalanine => Phenylpyruvate. D-Phenylalanine + H2O + Quinone <=> Phenylpyruvate + Ammonia + Hydroquinone (R01374, EC 1.4.5.1). Catalysed by D-amino-acid dehydrogenase: dadA (TMO_0215), dadA (TMO_0950), dadA (TMO_b0060).
- LL-2,6-Diaminoheptanedioate <=> meso-2,6-Diaminoheptanedioate (R02735, EC 5.1.1.7). Catalysed by diaminopimelate epimerase: dapF (TMO_0168).
- meso-2,6-Diaminoheptanedioate => L-Lysine. meso-2,6-Diaminoheptanedioate <=> L-Lysine + CO2 (R00451, EC 4.1.1.20). Catalysed by diaminopimelate decarboxylase: lysA (TMO_0128).

[Compounds on the reference map, across all species]
Pyruvate; L-Glutamate; 2-Oxoglutarate; Oxaloacetate; Glycine; L-Alanine; L-Lysine; L-Aspartate; L-Arginine; L-Glutamine; L-Serine; L-Methionine; L-Ornithine; L-Phenylalanine; Acetaldehyde; L-Cysteine; D-Alanine; Putrescine; L-Histidine; L-Proline; Phenylpyruvate; L-Threonine; D-Glutamate; D-Aspartate; 5-Aminopentanoate; 2,5-Dioxopentanoate; D-Ornithine; N-Acetyl-L-glutamate; LL-2,6-Diaminoheptanedioate; meso-2,6-Diaminoheptanedioate; UDP-N-acetylmuramoyl-L-alanyl-D-glutamate; D-Lysine; D-Serine; D-Proline; D-Arginine; D-Cysteine; D-Glutamine; D-Threonine; D-Methionine; D-Alanyl-D-alanine; 5-Amino-2-oxopentanoic acid; Hydroxyproline; 4-Methylthio-2-oxobutanoic acid; Bacitracin; Cadaverine; D-Lombricine; 5-Oxo-D-proline; D-Phenylalanine; N-Phospho-D-lombricine; 6-Amino-2-oxohexanoate; 2-Amino-4-oxopentanoic acid; cis-4-Hydroxy-D-proline; 1-Pyrroline-2-carboxylate; 5-Guanidino-2-oxopentanoate; 5-D-Glutamyl-D-glutamyl-peptide; (2R,4S)-2,4-Diaminopentanoate; O-D-Alanyl-poly(ribitol phosphate); 1-Pyrroline-4-hydroxy-2-carboxylate; D-Alanyl-alanyl-poly(glycerolphosphate); (2R,5S)-2,5-Diaminohexanoate; N-Acetyl-D-phenylalanine; 2-Amino-5-oxohexanoate; Linatine; 2-Oxo-4-hydroxy-5-aminovalerate; Pyrrole-2-carboxylate; D-Histidine; Staphylopine; (2S)-2-Amino-4-{[(1R)-1-carboxy-2-(1H-imidazol-4-yl)ethyl]amino}butanoate; N-Acetyl-D-glutamate

This pathway is D-Amino acid metabolism - Tistrella mobilis.
KEGG pathway tmo00470
Class: Metabolism > Metabolism of other amino acids

[Related pathways]
- Glycolysis / Gluconeogenesis; Citrate cycle (TCA cycle); Alanine, aspartate and glutamate metabolism; Glycine, serine and threonine metabolism; Cysteine and methionine metabolism; Lysine biosynthesis; Lysine degradation; Arginine and proline metabolism; Histidine metabolism; Phenylalanine metabolism; Peptidoglycan biosynthesis; Pyruvate metabolism
